Pathway: Pentose phosphate pathway - Spongiibacter sp. IMCC21906
KEGG pathway spoi00030
Organism: Spongiibacter sp. IMCC21906 (Prokaryotes > Bacteria > other Gammaproteobacteria > Spongiibacter)
The steps and any description are KEGG's general ones. This genome's genes are matched to them by orthology.
Class: Metabolism > Carbohydrate metabolism

The pentose phosphate pathway is a process of glucose turnover that produces NADPH as reducing equivalents and pentoses as essential parts of nucleotides. There are two different phases in the pathway. One is irreversible oxidative phase in which glucose-6P is converted to ribulose-5P by oxidative decarboxylation, and NADPH is generated. The other is reversible non-oxidative phase in which phosphorylated sugars are interconverted to generate xylulose-5P, ribulose-5P, and ribose-5P. Phosphoribosyl pyrophosphate (PRPP) formed from ribose-5P is an activated compound used in the biosynthesis of histidine and purine/pyrimidine nucleotides. This pathway map also shows the Entner-Doudoroff pathway where 6-P-gluconate is dehydrated and then cleaved into pyruvate and glyceraldehyde-3P.

## Pentose phosphate pathway, non-oxidative phase, fructose-6P => ribose-5P (module M00007, complete in this genome)
(1) D-Fructose 6-phosphate + D-Glyceraldehyde 3-phosphate <=> D-Erythrose 4-phosphate + D-Xylulose 5-phosphate (R01067, EC 2.2.1.1). Catalysed by transketolase: IMCC21906_00765.
(2) D-Erythrose 4-phosphate + D-Fructose 6-phosphate <=> Sedoheptulose 7-phosphate + D-Glyceraldehyde 3-phosphate. Sedoheptulose 7-phosphate + D-Glyceraldehyde 3-phosphate <=> D-Erythrose 4-phosphate + D-Fructose 6-phosphate (R08575, EC 2.2.1.2). Catalysed by transaldolase: IMCC21906_01939.
(3) Sedoheptulose 7-phosphate + D-Glyceraldehyde 3-phosphate <=> D-Ribose 5-phosphate + D-Xylulose 5-phosphate (R01641, EC 2.2.1.1). Catalysed by transketolase: IMCC21906_00765.
(4) D-Xylulose 5-phosphate <=> D-Ribulose 5-phosphate. D-Ribulose 5-phosphate <=> D-Xylulose 5-phosphate (R01529, EC 5.1.3.1). Catalysed by ribulose-phosphate 3-epimerase: IMCC21906_01520.
(5) D-Ribulose 5-phosphate <=> D-Ribose 5-phosphate. D-Ribose 5-phosphate <=> D-Ribulose 5-phosphate (R01056, EC 5.3.1.6). Catalysed by ribose 5-phosphate isomerase A: IMCC21906_00779.

## Entner-Doudoroff pathway, glucose-6P => glyceraldehyde-3P + pyruvate (module M00008, complete in this genome)
(1) beta-D-Glucose 6-phosphate => D-Glucono-1,5-lactone 6-phosphate. beta-D-Glucose 6-phosphate + NADP+ <=> D-Glucono-1,5-lactone 6-phosphate + NADPH + H+ (R02736, EC 1.1.1.363, 1.1.1.49). Catalysed by glucose-6-phosphate 1-dehydrogenase: IMCC21906_01535.
(2) D-Glucono-1,5-lactone 6-phosphate => 6-Phospho-D-gluconate. D-Glucono-1,5-lactone 6-phosphate + H2O <=> 6-Phospho-D-gluconate (R02035, EC 3.1.1.31). Catalysed by 6-phosphogluconolactonase: IMCC21906_01534.
(3) 6-Phospho-D-gluconate => 2-Dehydro-3-deoxy-6-phospho-D-gluconate. 6-Phospho-D-gluconate <=> 2-Dehydro-3-deoxy-6-phospho-D-gluconate + H2O (R02036, EC 4.2.1.12). Catalysed by phosphogluconate dehydratase: IMCC21906_01533.
(4) 2-Dehydro-3-deoxy-6-phospho-D-gluconate <=> D-Glyceraldehyde 3-phosphate + Pyruvate (R05605, EC 4.1.2.14). Catalysed by 2-dehydro-3-deoxyphosphogluconate aldolase / (4S)-4-hydroxy-2-oxoglutarate aldolase: IMCC21906_01532.

## Pentose phosphate pathway (Pentose phosphate cycle) (module M00004, partly present)
(1) beta-D-Glucose 6-phosphate => D-Glucono-1,5-lactone 6-phosphate. Reaction R02736 (IMCC21906_01535), as in step 1 of module M00008. Alternatively: beta-D-Glucose 6-phosphate + NAD+ <=> D-Glucono-1,5-lactone 6-phosphate + NADH + H+ (R10907, EC 1.1.1.363). Catalysed by glucose-6-phosphate 1-dehydrogenase: IMCC21906_01535.
(2) D-Glucono-1,5-lactone 6-phosphate => 6-Phospho-D-gluconate. Reaction R02035 (IMCC21906_01534), as in step 2 of module M00008.
(3) 6-Phospho-D-gluconate => D-Ribulose 5-phosphate. Reaction R01528 or R10221. No gene is listed for this step.
(4) D-Ribulose 5-phosphate <=> D-Xylulose 5-phosphate. Reaction R01529 (IMCC21906_01520), as in step 4 of module M00007.
(5) From the product of step 3: D-Ribulose 5-phosphate <=> D-Ribose 5-phosphate. Reaction R01056 (IMCC21906_00779), as in step 5 of module M00007.
(6) D-Ribose 5-phosphate + D-Xylulose 5-phosphate <=> Sedoheptulose 7-phosphate + D-Glyceraldehyde 3-phosphate. Reaction R01641 (IMCC21906_00765), as in step 3 of module M00007.
(7) Sedoheptulose 7-phosphate + D-Glyceraldehyde 3-phosphate <=> D-Erythrose 4-phosphate + D-Fructose 6-phosphate. Reaction R08575 (IMCC21906_01939), as in step 2 of module M00007.
(8) D-Erythrose 4-phosphate + D-Xylulose 5-phosphate <=> D-Fructose 6-phosphate + D-Glyceraldehyde 3-phosphate. Reaction R01067 (IMCC21906_00765), as in step 1 of module M00007.
(9) D-Fructose 6-phosphate <=> alpha-D-Glucose 6-phosphate. alpha-D-Glucose 6-phosphate <=> D-Fructose 6-phosphate (R13199, EC 5.3.1.9). Catalysed by glucose-6-phosphate isomerase: IMCC21906_00952.
(10) alpha-D-Glucose 6-phosphate <=> beta-D-Glucose 6-phosphate (R02739, EC 5.3.1.9). Catalysed by glucose-6-phosphate isomerase: IMCC21906_00952.

## Further reactions
- D-Fructose 1,6-bisphosphate <=> D-Glyceraldehyde 3-phosphate. D-Fructose 1,6-bisphosphate <=> Glycerone phosphate + D-Glyceraldehyde 3-phosphate (R01068, EC 4.1.2.13). Catalysed by fructose-bisphosphate aldolase, class II: IMCC21906_00768.
- D-Ribose 5-phosphate <=> 5-Phospho-alpha-D-ribose 1-diphosphate. ATP + D-Ribose 5-phosphate <=> AMP + 5-Phospho-alpha-D-ribose 1-diphosphate (R01049, EC 2.7.6.1). Catalysed by ribose-phosphate pyrophosphokinase: IMCC21906_03159.
- 2-Dehydro-3-deoxy-D-gluconate => 2-Dehydro-3-deoxy-6-phospho-D-gluconate. ATP + 2-Dehydro-3-deoxy-D-gluconate <=> ADP + 2-Dehydro-3-deoxy-6-phospho-D-gluconate (R01541, EC 2.7.1.45). Catalysed by 2-dehydro-3-deoxygluconokinase: IMCC21906_01608.
- D-Fructose 1,6-bisphosphate => D-Fructose 6-phosphate. D-Fructose 1,6-bisphosphate + H2O <=> D-Fructose 6-phosphate + Orthophosphate (R00762, EC 3.1.3.11). Catalysed by fructose-1,6-bisphosphatase I: IMCC21906_00749.
- alpha-D-Glucose 6-phosphate <=> beta-D-Fructose 6-phosphate (R02740, EC 5.3.1.9). Catalysed by glucose-6-phosphate isomerase: IMCC21906_00952.
- alpha-D-Ribose 1-phosphate <=> D-Ribose 5-phosphate (R01057, EC 5.4.2.2). Catalysed by phosphomannomutase / phosphoglucomutase: IMCC21906_00289.

## Compounds on the reference map, across all species
Pyruvate; D-Glucose; D-Fructose 6-phosphate; D-Ribose 5-phosphate; D-Glyceraldehyde 3-phosphate; 5-Phospho-alpha-D-ribose 1-diphosphate; D-Ribose; 3-Phospho-D-glycerate; D-Glucono-1,5-lactone; D-Ribulose 5-phosphate; 2-Dehydro-3-deoxy-D-gluconate; beta-D-Glucose; D-Xylulose 5-phosphate; D-Gluconic acid; D-Glycerate; D-Erythrose 4-phosphate; 6-Phospho-D-gluconate; D-Fructose 1,6-bisphosphate; D-Glyceraldehyde; alpha-D-Ribose 1-phosphate; 2-Phospho-D-glycerate; alpha-D-Glucose 6-phosphate; 2-Deoxy-D-ribose 1-phosphate; 2-Deoxy-D-ribose 5-phosphate; D-Ribose 1,5-bisphosphate; beta-D-Glucose 6-phosphate; D-Ribulose 1,5-bisphosphate; 6-Phospho-2-dehydro-D-gluconate; D-Glucono-1,5-lactone 6-phosphate; Deoxyribose; Sedoheptulose; 2-Amino-2-deoxy-D-gluconate; 2-Dehydro-3-deoxy-6-phospho-D-gluconate; Sedoheptulose 7-phosphate; D-arabino-Hex-3-ulose 6-phosphate; 2-Keto-D-gluconic acid; D-Glucosaminate-6-phosphate

## Modules complete in this genome
- Glucuronate degradation, glucuronate => pyruvate + glyceraldehyde-3P (M00061)
- PRPP biosynthesis, ribose-5P => PRPP (M00005)
- Pentose phosphate pathway, non-oxidative phase, fructose-6P => ribose-5P (M00007)
- Entner-Doudoroff pathway, glucose-6P => glyceraldehyde-3P + pyruvate (M00008)

## Related pathways
- Glycolysis / Gluconeogenesis; Pentose and glucuronate interconversions; Galactose metabolism; Purine metabolism; Pyrimidine metabolism; Histidine metabolism; Glyoxylate and dicarboxylate metabolism; Vitamin B6 metabolism
